Pathway: Glycosaminoglycan biosynthesis - heparan sulfate / heparin - Dasypus novemcinctus (nine-banded armadillo)
KEGG pathway dnm00534
Organism: Dasypus novemcinctus (nine-banded armadillo) (Eukaryotes > Animals > Mammals > other Eutheria)
Derived from the reference map by orthology, which does not show that the pathway is active here.
Class: Metabolism > Glycan biosynthesis and metabolism

Glycosaminoglycan biosynthesis, linkage tetrasaccharide (module M00057, complete in this genome):
(1) [Protein]-L-serine => (Xyl)1 (Ser)1. UDP-D-xylose + [Protein]-L-serine <=> UDP + G00154 (R05925, EC 2.4.2.26). Catalysed by protein xylosyltransferase: XYLT1 (101419602), XYLT2 (101432134).
(2) (Xyl)1 (Ser)1 => (Gal)1 (Xyl)1 (Ser)1. UDP-D-galactose + G00154 <=> UDP + G00155 (R05926, EC 2.4.1.133). Catalysed by xylosylprotein 4-beta-galactosyltransferase: B4GALT7 (101439970).
(3) (Gal)1 (Xyl)1 (Ser)1 => (Gal)2 (Xyl)1 (Ser)1. UDP-D-galactose + G00155 <=> UDP + G00156 (R05927, EC 2.4.1.134). Catalysed by galactosylxylosylprotein 3-beta-galactosyltransferase: B3GALT6 (101412993).
(4) (Gal)2 (Xyl)1 (Ser)1 => (Gal)2 (GlcA)1 (Xyl)1 (Ser)1. UDP-D-glucuronate + G00156 <=> UDP + G00157 (R05928, EC 2.4.1.135). Catalysed by galactosylgalactosylxylosylprotein 3-beta-glucuronosyltransferase 3: B3GAT3 (101447746).

Glycosaminoglycan biosynthesis, heparan sulfate backbone (module M00059, complete in this genome):
(1) (Gal)2 (GlcA)1 (Xyl)1 (Ser)1 => (Gal)2 (GlcA)1 (GlcNAc)1 (Xyl)1 (Ser)1. UDP-N-acetyl-D-glucosamine + G00157 <=> UDP + G00162 (R05930, EC 2.4.1.223). Catalysed by alpha-1,4-N-acetylglucosaminyltransferase EXTL2: EXTL2 (101431062); alpha-1,4-N-acetylglucosaminyltransferase EXTL3: EXTL3 (101446669).
(2) (Gal)2 (GlcA)1 (GlcNAc)1 (Xyl)1 (Ser)1 => (Gal)2 (GlcA)2 (GlcNAc)1 (Xyl)1 (Ser)1. UDP-D-glucuronate + G00162 <=> UDP + G00163 (R05935, EC 2.4.1.225). Catalysed by glucuronyl/N-acetylglucosaminyl transferase EXT1: EXT1 (101436351); glucuronyl/N-acetylglucosaminyl transferase EXT2: EXT2 (101436915).
(3) (Gal)2 (GlcA)2 (GlcNAc)1 (Xyl)1 (Ser)1 => (Gal)2 (GlcA)2 (GlcNAc)2 (Xyl)1 (Ser)1. UDP-N-acetyl-D-glucosamine + G00163 <=> UDP + G00164 (R05936, EC 2.4.1.224). Catalysed by alpha-1,4-N-acetylglucosaminyltransferase EXTL1: EXTL1 (101426325); alpha-1,4-N-acetylglucosaminyltransferase EXTL3: EXTL3.

Further reactions:
- G00164 + UDP-D-glucuronate <=> G00165 + UDP (R10138, EC 2.4.1.225). Catalysed by glucuronyl/N-acetylglucosaminyl transferase EXT1: EXT1; glucuronyl/N-acetylglucosaminyl transferase EXT2: EXT2.
- G00165 + UDP-N-acetyl-D-glucosamine <=> G13062 + UDP (R10139, EC 2.4.1.224). Catalysed by glucuronyl/N-acetylglucosaminyl transferase EXT1: EXT1; glucuronyl/N-acetylglucosaminyl transferase EXT2: EXT2.

Other genes on the map:
- HS3ST1 (101418168): [heparan sulfate]-glucosamine 3-sulfotransferase 1 [K01024; EC 2.8.2.23]
- GLCE (101444954): heparosan-N-sulfate-glucuronate 5-epimerase [K01793; EC 5.1.3.17]
- HS2ST1 (101427621): heparan sulfate 2-O-sulfotransferase HS2ST1 [K02513; EC 2.8.2.-]
- HS6ST1 (101443636): heparan sulfate 6-O-sulfotransferase HS6ST1 [K02514; EC 2.8.2.-]
- NDST1 (101446480): heparan sulfate N-deacetylase/N-sulfotransferase NDST1 [K02576; EC 3.5.1.-, 2.8.2.8]
- NDST2 (101427841): heparan sulfate N-deacetylase/N-sulfotransferase NDST2 [K02577; EC 3.5.1.-, 2.8.2.8]
- NDST3 (101439444): heparan sulfate N-deacetylase/N-sulfotransferase NDST3 [K02578; EC 3.5.1.-, 2.8.2.8]
- 101442209: heparan sulfate N-deacetylase/N-sulfotransferase NDST4 [K02579; EC 3.5.1.-, 2.8.2.8]
- HS3ST2 (101413942): [heparan sulfate]-glucosamine 3-sulfotransferase 2 [K07808; EC 2.8.2.29]
- HS3ST3B1 (101433375): [heparan sulfate]-glucosamine 3-sulfotransferase 3 [K07809; EC 2.8.2.30]
- HS3ST3A1 (101435098): [heparan sulfate]-glucosamine 3-sulfotransferase 3 [K07809; EC 2.8.2.30]
- 101428375: heparan sulfate 6-O-sulfotransferase HS6ST2 [K08102; EC 2.8.2.-]
- HS6ST2 (101434928): heparan sulfate 6-O-sulfotransferase HS6ST2 [K08102; EC 2.8.2.-]
- HS6ST3 (101412941): heparan sulfate 6-O-sulfotransferase HS6ST3 [K08103; EC 2.8.2.-]
- 101436224: heparan sulfate 6-O-sulfotransferase HS6ST3 [K08103; EC 2.8.2.-]
- HS3ST5 (101430854): [heparan sulfate]-glucosamine 3-sulfotransferase 5 [K08104; EC 2.8.2.23]

Modules complete in this genome:
- Glycosaminoglycan biosynthesis, linkage tetrasaccharide (M00057)
- Glycosaminoglycan biosynthesis, heparan sulfate backbone (M00059)
